# Galactose metabolism - Frondihabitans sp. PAMC 28766
KEGG pathway frp00052
Organism: Frondihabitans sp. PAMC 28766 (Prokaryotes > Bacteria > Actinomycetota > Frondihabitans)
Projected from a reference pathway through KEGG orthologs, so not all of it need apply to this organism.
Class: Metabolism > Carbohydrate metabolism

## Galactose degradation, Leloir pathway, galactose => alpha-D-glucose-1P (module M00632, complete in this genome)
Step 1: D-Galactose <=> alpha-D-Galactose (R10619, EC 5.1.3.3). Catalysed by aldose 1-epimerase: AX769_21080, AX769_21185.
Step 2: alpha-D-Galactose => alpha-D-Galactose 1-phosphate. ATP + alpha-D-Galactose <=> ADP + alpha-D-Galactose 1-phosphate (R01092, EC 2.7.1.6). Catalysed by galactokinase: AX769_06690.
Step 3: alpha-D-Galactose 1-phosphate + UDP-glucose <=> UDP-alpha-D-galactose + D-Glucose 1-phosphate. UDP-glucose + alpha-D-Galactose 1-phosphate <=> D-Glucose 1-phosphate + UDP-alpha-D-galactose (R00955, EC 2.7.7.12). Catalysed by UDPglucose--hexose-1-phosphate uridylyltransferase: AX769_06695.
Step 4: UDP-alpha-D-galactose <=> UDP-glucose. UDP-glucose <=> UDP-alpha-D-galactose (R00291, EC 5.1.3.2). Catalysed by UDP-glucose 4-epimerase: AX769_10050, AX769_17995, AX769_00885.

## Further reactions
* D-Tagatose 6-phosphate <=> D-Tagatose 1,6-bisphosphate. D-Tagatose 6-phosphate + ATP <=> D-Tagatose 1,6-bisphosphate + ADP (R03236, EC 2.7.1.11). Catalysed by ATP-dependent phosphofructokinase / diphosphate-dependent phosphofructokinase: AX769_04690.
* Lactose => alpha-D-Glucose + D-Galactose. Lactose + H2O <=> alpha-D-Glucose + D-Galactose (R01678, EC 3.2.1.23). Catalysed by beta-galactosidase: AX769_00230, AX769_20780.
* alpha-D-Glucose <=> alpha-D-Glucose 6-phosphate. ATP + alpha-D-Glucose <=> ADP + alpha-D-Glucose 6-phosphate (R01786, EC 2.7.1.2). Catalysed by glucokinase: AX769_06910; glucokinase: AX769_11880, AX769_06495, AX769_17595, AX769_08390, AX769_09250.
* Galactan => D-Galactose. Galactan + H2O <=> D-Galactose + Galactan (R01105, EC 3.2.1.23). Catalysed by beta-galactosidase: AX769_00230, AX769_20780; beta-galactosidase: AX769_11080.
* alpha-D-Galactosyl-(1->3)-1D-myo-inositol <=> D-Galactose + myo-Inositol. alpha-D-Galactosyl-(1->3)-1D-myo-inositol + H2O <=> myo-Inositol + D-Galactose (R01194, EC 3.2.1.22). Catalysed by alpha-galactosidase: AX769_03930, AX769_03945, AX769_11700.
* Raffinose => Sucrose. Raffinose + H2O <=> D-Galactose + Sucrose (R01103, EC 3.2.1.22). Catalysed by alpha-galactosidase: AX769_03930, AX769_03945, AX769_11700.
* Sucrose => D-Glucose + D-Fructose. Sucrose + H2O <=> D-Fructose + D-Glucose (R00801, EC 3.2.1.10, 3.2.1.20). Catalysed by oligo-1,6-glucosidase: AX769_15935; alpha-glucosidase: AX769_04975, AX769_17825, AX769_19125.
* Melibiose => D-Galactose + D-Glucose. Melibiose + H2O <=> D-Galactose + D-Glucose (R01101, EC 3.2.1.22). Catalysed by alpha-galactosidase: AX769_03930, AX769_03945, AX769_11700.
* Stachyose => D-Galactose + Raffinose. Stachyose + H2O <=> Raffinose + D-Galactose (R03634, EC 3.2.1.22). Catalysed by alpha-galactosidase: AX769_03930, AX769_03945, AX769_11700.
* D-Gal alpha 1->6D-Gal alpha 1->6D-Glucose => Melibiose + D-Galactose. D-Gal alpha 1->6D-Gal alpha 1->6D-Glucose + H2O <=> D-Galactose + Melibiose (R05549, EC 3.2.1.22). Catalysed by alpha-galactosidase: AX769_03930, AX769_03945, AX769_11700.
* D-Glucose 1-phosphate <=> UDP-glucose. UTP + D-Glucose 1-phosphate <=> Diphosphate + UDP-glucose (R00289, EC 2.7.7.9). Catalysed by UTP--glucose-1-phosphate uridylyltransferase: AX769_07770.
* D-Glucose 1-phosphate <=> alpha-D-Glucose 6-phosphate (R00959, EC 5.4.2.2). Catalysed by phosphoglucomutase: AX769_01555.
* 3-beta-D-Galactosyl-sn-glycerol <=> Glycerol + D-Galactose. 3-beta-D-Galactosyl-sn-glycerol + H2O <=> D-Galactose + Glycerol (R01104, EC 3.2.1.22). Catalysed by alpha-galactosidase: AX769_03930, AX769_03945, AX769_11700.
* Epimelibiose <=> D-Mannose + D-Galactose. Epimelibiose + H2O <=> D-Mannose + D-Galactose (R01329, EC 3.2.1.22). Catalysed by alpha-galactosidase: AX769_03930, AX769_03945, AX769_11700.
* Melibiitol <=> D-Sorbitol + D-Galactose. Melibiitol + H2O <=> D-Sorbitol + D-Galactose (R02926, EC 3.2.1.22). Catalysed by alpha-galactosidase: AX769_03930, AX769_03945, AX769_11700.

## Modules complete in this genome
* Galactose degradation, Leloir pathway, galactose => alpha-D-glucose-1P (M00632)
* UDP-Gal biosynthesis, Gal => UDP-Gal (M00554)
